Organism: Mus musculus (translated from human by orthology)

Regulation collected from pathway and interaction resources:
Ar (Androgen receptor) regulates transcription of [this gene product] [HTRIdb; PMID 20610535]
E2f4 (Transcription factor E2F4) regulates transcription of [this gene product] [HTRIdb; PMID 17531812]
Nfkb1 (Nuclear factor NF-kappa-B p105 subunit) induces transcription of [this gene product] [TRRUST, DoRothEA confidence D; PMID 20385226]
Rela (Transcription factor p65) induces transcription of [this gene product] [HOCOMOCO, TRRUST, DoRothEA confidence A; PMID 20385226]

Target: Slc25a27
Identifier: Q9D6D0
Protein name: Mitochondrial uncoupling protein 4